Osmoregulated periplasmic glucan (OPG) biosynthesis in Aquabacterium olei

Class: Glycan metabolism. Proteins placed by automatic annotation (unreviewed entries).

Other members. Genes: DEH84_14975 (A0A2U8FU42)
